Organism: Elaeis guineensis. Proteins placed by automatic annotation (unreviewed entries).

Sub-pathway: L-valine from pyruvate
Step 1 of 4: acetolactate synthase (EC 2.2.1.6). Genes: LOC105038802 (A0A6I9QQ42)
  2 pyruvate + H(+) = (2S)-2-acetolactate + CO2 [RHEA:25249]
Step 2 of 4: ketol-acid reductoisomerase (NADP(+)) (EC 1.1.1.86); ketol-acid reductoisomerase [NAD(P)(+)] (EC 1.1.1.383). Genes: LOC105038981 (A0A6I9QQI7), LOC105048182 (A0A6I9RGK8), LOC105047589 (A0A6J0PKA9)
  (2R)-2,3-dihydroxy-3-methylbutanoate + NADP(+) = (2S)-2-acetolactate + NADPH + H(+) [RHEA:22068]
  (2R,3R)-2,3-dihydroxy-3-methylpentanoate + NADP(+) = (S)-2-ethyl-2-hydroxy-3-oxobutanoate + NADPH + H(+) [RHEA:13493]
Step 3 of 4: dihydroxy-acid dehydratase (EC 4.2.1.9). Genes: LOC105059042 (A0A6I9SBN2)
  (2R)-2,3-dihydroxy-3-methylbutanoate = 3-methyl-2-oxobutanoate + H2O [RHEA:24809]
  (2R,3R)-2,3-dihydroxy-3-methylpentanoate = (S)-3-methyl-2-oxopentanoate + H2O [RHEA:27694]

Not placed at a step:
Other members. Genes: KAR (G8FGP7), H6TNS9, LOC105048182 (A0A6J0PK32)

Pathway: L-valine biosynthesis (amino-acid biosynthesis) in Elaeis guineensis.
